Tetrahydrofolate biosynthesis in Brumimicrobium salinarum

Class: Cofactor biosynthesis. Proteins placed by automatic annotation (unreviewed entries).

Sub-pathway: 2-amino-4-hydroxy-6-hydroxymethyl-7,8-dihydropteridine diphosphate from 7,8-dihydroneopterin triphosphate
Step 3 of 4: dihydroneopterin aldolase (EC 4.1.2.25). Genes: folB (CW751_01815, A0A2I0R688)
  7,8-dihydroneopterin = 6-hydroxymethyl-7,8-dihydropterin + glycolaldehyde [RHEA:10540]

Sub-pathway: 5,6,7,8-tetrahydrofolate from 7,8-dihydrofolate
Step 1 of 1: dihydrofolate reductase (EC 1.5.1.3). Genes: CW751_07715 (A0A2I0R384)
  (6S)-5,6,7,8-tetrahydrofolate + NADP(+) = 7,8-dihydrofolate + NADPH + H(+) [RHEA:15009]

Not placed at a step:
Other members. Genes: folK (CW751_12540, A0A2I0QZZ0)
